Organism: Methylovirgula ligni. Proteins placed by automatic annotation (unreviewed entries).

Sub-pathway: malonyl-CoA from acetyl-CoA
Step 1 of 1: biotin carboxylase (EC 6.3.4.14). Genes: DES32_3233 (A0A3D9YLA6)
  N(6)-biotinyl-L-lysyl-[protein] + hydrogencarbonate + ATP = N(6)-carboxybiotinyl-L-lysyl-[protein] + ADP + phosphate + H(+) [RHEA:13501]
Step 1 of 1: acetyl-CoA carboxytransferase (EC 2.1.3.15). Genes: accA (DES32_2855, A0A3D9YS98), accD (DES32_2566, A0A3D9Z030)
  N(6)-carboxybiotinyl-L-lysyl-[protein] + acetyl-CoA = N(6)-biotinyl-L-lysyl-[protein] + malonyl-CoA [RHEA:54728]

Pathway: malonyl-CoA biosynthesis (lipid metabolism) in Methylovirgula ligni.
